MapMan bin: Vesicle trafficking > ER export trafficking > Coat protein II (COPII) coatomer machinery
Species: Quercus lobata
Database: MapMan bin assignment (PLAZA 5.0)
Identifier: 22.1.1
Parent bin: Vesicle trafficking > ER export trafficking
Child terms with annotated genes: Vesicle trafficking > ER export trafficking > Coat protein II (COPII) coatomer machinery > coat protein complex (16); Vesicle trafficking > ER export trafficking > Coat protein II (COPII) coatomer machinery > coat protein recruiting (13)

Vesicle trafficking > ER export trafficking > Coat protein II (COPII) coatomer machinery > coat protein complex (16):
- QL04p051725
- LOC115987604 (transducin family protein / WD-40 repeat family protein)
- QL11p005196
- LOC115992997 (protein transport protein SEC13 homolog B-like)
- QL03p040793
- QL06p022712
- QL04p000036
- LOC115968735 (protein transport protein SEC13 homolog B)
- QL06p019642
- QL06p052472
- ERMO2 (Sec23/Sec24 protein transport family protein)
- LOC115995161 (Sec23/Sec24 protein transport family protein)
- LOC115994045 (Sec23/Sec24 protein transport family protein)
- QL04p000034
- QL04p043590
- QL04p003183

Vesicle trafficking > ER export trafficking > Coat protein II (COPII) coatomer machinery > coat protein recruiting (13):
- LOC115972866 (SEC12-like protein 2)
- SAR2 (secretion-associated RAS GTPase 2)
- LOC115984384 (protein transport protein SEC16B homolog)
- LOC115982062 (GTP-binding protein SAR1A-like)
- LOC115994360 (GTP-binding protein SAR1A)
- LOC115979169 (GTP-binding protein SAR1A-like)
- QL03p018523
- LOC115978947 (GTP-binding protein SAR2-like)
- LOC115994359 (GTP-binding protein SAR1A-like)
- LOC115986318 (protein transport protein SEC16B homolog)
- LOC115968393 (SEC12-like protein 2)
- LOC115972255 (protein transport protein SEC16B homolog)
- QL03p018432
